Organism: Oryza glumaepatula
Source: PlantRegMap (part 5 of 6)
Method: promoter scan with the factor's binding motif, no further support

Genes with the motif in their promoter, continued:
OGLUM02G31550 OGLUM02G05820 OGLUM08G05190 OGLUM08G25100 OGLUM05G02160 EPlOGLuG00000000274 OGLUM11G19580 OGLUM07G04620 OGLUM10G14150 OGLUM03G06090 OGLUM02G07700 OGLUM04G16610 OGLUM02G12580 OGLUM02G30600 OGLUM11G14030 OGLUM03G21670 OGLUM02G28940 EPlOGLuG00000003131 OGLUM12G05510 OGLUM06G14980 OGLUM05G08520 OGLUM02G05170 OGLUM04G07560 OGLUM02G12870 OGLUM05G05510
OGLUM12G08000 OGLUM06G00400 OGLUM06G08380 OGLUM06G07130 OGLUM07G07560 OGLUM02G29550 OGLUM02G08090 OGLUM09G15400 OGLUM04G16140 OGLUM11G09590 OGLUM05G20300 OGLUM09G15090 OGLUM11G20940 OGLUM08G09520 OGLUM04G02400 OGLUM11G14640 OGLUM10G15110 OGLUM01G26730 OGLUM04G04660 OGLUM09G15740 OGLUM06G27250 OGLUM10G14920 OGLUM03G00390 OGLUM10G02840 OGLUM02G11150
OGLUM06G04160 OGLUM07G03240 OGLUM01G40090 OGLUM10G05440 OGLUM10G19320 OGLUM07G21460 OGLUM04G13760 OGLUM05G18910 OGLUM10G12770 OGLUM02G39100 OGLUM10G10180 OGLUM10G09790 EPlOGLuG00000001728 OGLUM09G03300 OGLUM02G10050 OGLUM08G03720 OGLUM03G07940 OGLUM04G17970 OGLUM07G02580 OGLUM04G11240 OGLUM08G07940 OGLUM10G04560 OGLUM09G19550 OGLUM04G06780 OGLUM09G20230
OGLUM02G38760 OGLUM03G40130 OGLUM02G26610 OGLUM11G03230 OGLUM10G02600 OGLUM02G31170 OGLUM05G21650 OGLUM12G11050 OGLUM03G00240 OGLUM04G21570 OGLUM12G20760 OGLUM07G01730 OGLUM06G25150 OGLUM04G30740 OGLUM11G02670 OGLUM02G29660 OGLUM02G30610 OGLUM05G13780 OGLUM09G05190 OGLUM12G01580 OGLUM08G13890 OGLUM02G33530 OGLUM03G01260 OGLUM05G11160 OGLUM01G32570
OGLUM09G20080 OGLUM07G15550 OGLUM01G07960 OGLUM12G18750 OGLUM04G26390 OGLUM04G05310 OGLUM03G02440 OGLUM09G18540 EPlOGLuG00000001000 OGLUM01G04690 OGLUM07G06620 EPlOGLuG00000001492 OGLUM05G03020 OGLUM11G17810 OGLUM01G03380 OGLUM02G28990 OGLUM02G27740 OGLUM05G11670 OGLUM04G07830 OGLUM09G08200 OGLUM10G12960 OGLUM08G05240 OGLUM07G18950 OGLUM08G07750 OGLUM02G31040
OGLUM03G03690 OGLUM06G08590 OGLUM10G19300 OGLUM08G01000 OGLUM03G17020 OGLUM08G22480 OGLUM03G20460 OGLUM10G12870 OGLUM01G15520 OGLUM05G26230 OGLUM03G37710 OGLUM03G01450 OGLUM05G19110 OGLUM01G00530 OGLUM08G19420 OGLUM04G04460 OGLUM10G02360 OGLUM05G03820 OGLUM07G23320 OGLUM05G24940 OGLUM02G21450 OGLUM05G28770 OGLUM03G23940 OGLUM04G11640 OGLUM03G30030
OGLUM11G03860 OGLUM02G05920 OGLUM04G25440 OGLUM10G06880 OGLUM01G17330 OGLUM07G24520 OGLUM08G17980 OGLUM10G18730 OGLUM07G02760 OGLUM10G02290 OGLUM06G22900 OGLUM05G18650 OGLUM01G17000 OGLUM05G09920 OGLUM02G07960 OGLUM05G17220 OGLUM05G09070 OGLUM10G10460 OGLUM11G19050 OGLUM01G07610 OGLUM07G00770 OGLUM02G30080 OGLUM09G02010 OGLUM06G07440 OGLUM04G09870
OGLUM04G05040 OGLUM01G45200 OGLUM02G16060 OGLUM01G40870 OGLUM07G27280 OGLUM09G06250 OGLUM03G16460 OGLUM06G20970 OGLUM04G04040 OGLUM11G10250 OGLUM08G06290 OGLUM06G20460 OGLUM01G12110 OGLUM04G06320 OGLUM03G14790 OGLUM08G04230 OGLUM02G15080 OGLUM07G04090 OGLUM06G28970 OGLUM11G08210 OGLUM01G03050 OGLUM03G25570 OGLUM02G16690 OGLUM03G36260 OGLUM08G15080
OGLUM03G38010 OGLUM02G16620 OGLUM01G13030 OGLUM01G42620 OGLUM04G13030 OGLUM05G11120 OGLUM06G09600 OGLUM01G29370 OGLUM05G27060 OGLUM10G09620 OGLUM06G18150 OGLUM04G00600 OGLUM11G01020 OGLUM12G14810 OGLUM12G19580 OGLUM04G10820 OGLUM03G18950 OGLUM01G13320 OGLUM06G07200 OGLUM06G03450 OGLUM02G20500 OGLUM11G20650 OGLUM12G21140 OGLUM03G33050 OGLUM09G17890
OGLUM07G11650 OGLUM10G17370 OGLUM02G15880 OGLUM12G13230 OGLUM06G28790 OGLUM08G04920 OGLUM07G05820 OGLUM07G12160 OGLUM05G11660 OGLUM10G01840 OGLUM03G39560 OGLUM10G10130 OGLUM03G06610 OGLUM02G25870 OGLUM05G26340 OGLUM02G17170 OGLUM05G15830 OGLUM10G13110 OGLUM03G21140 OGLUM07G15490 OGLUM08G11210 OGLUM02G23500 OGLUM09G14220 OGLUM06G24670 OGLUM11G07190
OGLUM02G18040 OGLUM11G02930 OGLUM04G10900 OGLUM01G35460 OGLUM04G13460 OGLUM11G16910 OGLUM03G10100 OGLUM05G12700 OGLUM10G09560 OGLUM02G22130 OGLUM06G01870 OGLUM07G13720 OGLUM04G18170 OGLUM08G20260 OGLUM06G20010 OGLUM06G16860 OGLUM01G31130 OGLUM03G24740 OGLUM01G45240 EPlOGLuG00000001084 OGLUM05G09200 OGLUM12G09700 OGLUM11G20280 OGLUM01G20480 OGLUM05G29330
OGLUM03G40010 OGLUM08G08580 OGLUM03G37700 OGLUM08G06600 OGLUM04G13050 OGLUM05G24950 OGLUM03G19460 OGLUM05G08260 OGLUM05G23750 OGLUM07G20350 OGLUM02G20090 OGLUM03G18280 OGLUM12G12450 OGLUM02G35550 OGLUM07G25040 OGLUM01G33190 OGLUM03G40950 OGLUM01G04070 OGLUM11G02350 OGLUM01G18440 OGLUM10G07360 OGLUM03G23280 OGLUM04G09320 OGLUM08G24710 OGLUM11G21740
OGLUM07G14520 OGLUM12G17070 OGLUM08G24300 OGLUM05G27640 OGLUM03G09430 OGLUM03G28530 OGLUM08G04960 OGLUM06G23330 OGLUM02G19030 OGLUM04G30720 OGLUM08G23010 OGLUM04G03540 OGLUM01G01540 OGLUM02G17780 OGLUM12G16460 OGLUM03G00820 OGLUM10G12450 OGLUM03G13960 OGLUM02G05570 OGLUM05G02000 OGLUM10G16280 OGLUM07G24020 EPlOGLuG00000002707 OGLUM01G09850 OGLUM09G18090
OGLUM07G06360 OGLUM11G13090 OGLUM04G18220 OGLUM02G37720 OGLUM09G02050 OGLUM06G27610 OGLUM09G09810 OGLUM04G09060 OGLUM10G01920 OGLUM04G08120 OGLUM06G13900 OGLUM10G09480 OGLUM05G08590 OGLUM01G40650 OGLUM04G16270 OGLUM04G20860 OGLUM03G21360 OGLUM01G06940 OGLUM04G23400 OGLUM03G31610 OGLUM03G30600 OGLUM04G13160 OGLUM01G07950 OGLUM04G26570 OGLUM02G28450
OGLUM06G13030 OGLUM07G13770 OGLUM04G05900 OGLUM07G10250 OGLUM10G18670 OGLUM01G29210 OGLUM02G25690 OGLUM12G19140 OGLUM03G08210 OGLUM01G34990 OGLUM01G46980 OGLUM05G10970 OGLUM01G50220 OGLUM08G18990 OGLUM05G26350 OGLUM06G16130 OGLUM08G12720 OGLUM12G20580 OGLUM08G23190 OGLUM07G03550 OGLUM02G17210 OGLUM01G07300 OGLUM01G13220 OGLUM11G08550 OGLUM08G03440
OGLUM02G12410 OGLUM03G25830 OGLUM01G24610 OGLUM03G41550 OGLUM02G11050 OGLUM03G03170 OGLUM11G14480 OGLUM08G25170 OGLUM01G36460 OGLUM10G14080 OGLUM02G10670 OGLUM07G09400 OGLUM03G28460 OGLUM09G14850 OGLUM11G22800 OGLUM05G08420 OGLUM01G12220 OGLUM02G39560 OGLUM09G20690 OGLUM06G03650 OGLUM10G02850 OGLUM08G02320 EPlOGLuG00000002755 OGLUM10G11430 OGLUM09G20450
OGLUM10G07430 OGLUM08G16440 EPlOGLuG00000000041 OGLUM06G17360 OGLUM01G09560 OGLUM04G17810 OGLUM08G25440 OGLUM12G20310 OGLUM08G08200 OGLUM12G19630 OGLUM10G11670 OGLUM10G17140 OGLUM03G34680 OGLUM01G30230 EPlOGLuG00000000609 OGLUM12G05720 EPlOGLuG00000002909 OGLUM05G05480 OGLUM02G32010 OGLUM03G08130 OGLUM07G20250 OGLUM06G19650 OGLUM06G01620 OGLUM02G17020 OGLUM08G19500
OGLUM09G10810 OGLUM01G19590 OGLUM02G35410 OGLUM04G09510 OGLUM07G07740 OGLUM08G01090 OGLUM02G07360 OGLUM07G14330 OGLUM03G26230 OGLUM04G28290 OGLUM07G14930 OGLUM07G04670 OGLUM07G06320 OGLUM09G14750 OGLUM09G13830 OGLUM01G31350 OGLUM02G29320 OGLUM01G14880 OGLUM04G05610 OGLUM09G15810 OGLUM12G03640 OGLUM06G21500 OGLUM08G03350 OGLUM11G08810 OGLUM02G23810
OGLUM03G09090 OGLUM11G21960 OGLUM12G14210 OGLUM09G11400 OGLUM08G13280 OGLUM02G02000 OGLUM02G30770 OGLUM06G10550 OGLUM01G46390 OGLUM10G09980 OGLUM07G03360 OGLUM02G28870 OGLUM12G20540 OGLUM03G21980 OGLUM12G03700 OGLUM08G23050 OGLUM09G01260 OGLUM12G05400 OGLUM07G03050 OGLUM02G21670 OGLUM03G17450 OGLUM07G13150 OGLUM06G21620 OGLUM06G03400 OGLUM09G00700
OGLUM09G03860 OGLUM03G03270 OGLUM03G11270 OGLUM02G02920 OGLUM07G07980 OGLUM01G24780 OGLUM02G34360 OGLUM01G28970 OGLUM06G23060 OGLUM01G14850 OGLUM10G06530 OGLUM02G12000 OGLUM03G24370 OGLUM02G23090 OGLUM05G02320 OGLUM09G13140 OGLUM01G15840 OGLUM10G03850 OGLUM02G36370 OGLUM08G03910 OGLUM02G23770 OGLUM10G08780 OGLUM12G14320 OGLUM04G16010 OGLUM03G36770
OGLUM03G41070 OGLUM12G02870 OGLUM09G14420 OGLUM08G07660 OGLUM04G22570 OGLUM12G14760 OGLUM04G29920 OGLUM03G00160 OGLUM01G44010 OGLUM09G04340 OGLUM05G27460 OGLUM03G17860 OGLUM05G01250 OGLUM12G20460 OGLUM09G01040 OGLUM05G04950 OGLUM03G32530 OGLUM03G02850 OGLUM12G14740 OGLUM07G08100 OGLUM12G01480 OGLUM12G17120 OGLUM08G06440 OGLUM06G21370 OGLUM10G00830
OGLUM07G03400 OGLUM03G41240 OGLUM03G33160 OGLUM03G02750 OGLUM01G40660 OGLUM07G03100 OGLUM03G14940 OGLUM07G08040 OGLUM07G14080 OGLUM12G05270 OGLUM02G33610 OGLUM03G04690 OGLUM01G02910 OGLUM09G14520 OGLUM01G14160 OGLUM08G22520 OGLUM10G03580 OGLUM06G22940 OGLUM09G07310 OGLUM01G31470 OGLUM12G06900 OGLUM01G02710 OGLUM08G15250 OGLUM09G01440 OGLUM05G15900
OGLUM06G22340 OGLUM09G13700 OGLUM02G39410 OGLUM07G09170 OGLUM03G28220 OGLUM03G24960 OGLUM11G18790 OGLUM07G22450 OGLUM08G04600 EPlOGLuG00000003103 OGLUM07G00650 OGLUM04G07490 OGLUM10G05450 EPlOGLuG00000001469 OGLUM07G03830 OGLUM08G10620 OGLUM05G07190 OGLUM02G01410 OGLUM09G12510 OGLUM05G20410 OGLUM04G12410 OGLUM03G23900 OGLUM12G01980 OGLUM09G14600 OGLUM01G16480
OGLUM03G04250 OGLUM02G23980 OGLUM11G06200 OGLUM05G01910 OGLUM02G34840 OGLUM07G06270 EPlOGLuG00000000422 OGLUM08G07730 OGLUM06G14780 OGLUM12G20270 OGLUM07G11030 OGLUM11G16570 OGLUM03G06300 OGLUM07G04760 OGLUM05G08500 OGLUM05G07870 OGLUM01G11390 OGLUM06G01970 OGLUM03G13680 OGLUM06G03880 OGLUM05G03250 OGLUM01G12650 OGLUM04G27430 OGLUM12G09870 OGLUM02G29230
OGLUM08G05280 OGLUM10G14230 OGLUM02G15620 OGLUM07G06770 OGLUM03G37990 OGLUM10G17230 OGLUM03G22720 OGLUM02G02730 OGLUM12G03070 EPlOGLuG00000002535 OGLUM03G04920 OGLUM09G20320 OGLUM12G16100 OGLUM09G15920 OGLUM04G10740 OGLUM01G26420 OGLUM11G05240 OGLUM06G09920 OGLUM05G29620 OGLUM04G16480 OGLUM06G20440 OGLUM05G17870 OGLUM08G14960 OGLUM05G05880 OGLUM07G02820
OGLUM02G05510 OGLUM01G00290 OGLUM09G10780 OGLUM10G02590 OGLUM07G15050 OGLUM12G12460 OGLUM07G04520 OGLUM01G26450 OGLUM08G03990 OGLUM09G17320 OGLUM02G05690 OGLUM12G08920 OGLUM02G17620 OGLUM03G25720 OGLUM10G04180 OGLUM05G04460 OGLUM11G12420 OGLUM01G00360 OGLUM03G23710 OGLUM01G32580 OGLUM01G42320 OGLUM03G41080 OGLUM07G04120 OGLUM02G07230 OGLUM06G20250
OGLUM05G23020 OGLUM03G36780 OGLUM12G20550 OGLUM12G18990 OGLUM04G13430 OGLUM04G28060 OGLUM10G01820 OGLUM09G02580 OGLUM10G06020 OGLUM06G01760 OGLUM08G15430 OGLUM03G38340 OGLUM06G14020 OGLUM07G11880 OGLUM04G02000 OGLUM11G07910 OGLUM06G23750 OGLUM04G19110 OGLUM02G36350 OGLUM03G36630 OGLUM08G01390 OGLUM07G25220 OGLUM07G20770 OGLUM06G26130 OGLUM03G02040
OGLUM07G14380 OGLUM04G16550 OGLUM01G48150 OGLUM10G10790 OGLUM06G08310 OGLUM12G21820 OGLUM02G38420 OGLUM05G18100 OGLUM02G24600 OGLUM03G28160 OGLUM02G29520 OGLUM04G12640 OGLUM02G37240 OGLUM09G10950 OGLUM05G08390 OGLUM04G19680 OGLUM02G04080 OGLUM07G03980 OGLUM09G15540 OGLUM08G22790 OGLUM01G48430 OGLUM02G23620 OGLUM12G04870 OGLUM05G22980 OGLUM01G35290
OGLUM07G15820 OGLUM03G35620 OGLUM05G10740 EPlOGLuG00000001448 OGLUM10G11890 OGLUM12G03240 OGLUM03G08810 OGLUM08G24980 OGLUM08G20970 OGLUM03G34220 OGLUM04G04670 OGLUM07G17830 OGLUM06G24320 OGLUM08G06400 OGLUM10G06390 OGLUM01G42100 OGLUM11G19210 OGLUM01G29410 OGLUM08G24150 OGLUM07G12970 OGLUM06G24940 OGLUM01G40950 OGLUM01G45670 OGLUM08G03260 OGLUM02G12630
OGLUM02G34390 OGLUM02G04740 OGLUM02G38610 OGLUM06G13540 OGLUM04G04880 OGLUM01G45840 OGLUM03G33850 OGLUM07G08980 OGLUM01G11050 EPlOGLuG00000002225 OGLUM02G13860 OGLUM11G10340 OGLUM03G15690 OGLUM08G12060 OGLUM03G40860 OGLUM01G17770 OGLUM10G18740 OGLUM01G21610 OGLUM12G20120 OGLUM08G22280 OGLUM02G36070 OGLUM05G03720 OGLUM02G18410 OGLUM05G27260 OGLUM08G02230
OGLUM08G16180 OGLUM07G06570 OGLUM10G06260 OGLUM01G41950 OGLUM12G20480 OGLUM12G12990 OGLUM08G03140 OGLUM03G18490 OGLUM09G00770 OGLUM06G07920 OGLUM01G06840 OGLUM02G20450 OGLUM07G24930 OGLUM09G16250 OGLUM03G15070 OGLUM02G26530 OGLUM05G10540 OGLUM03G13050 OGLUM11G19530 OGLUM07G27190 OGLUM12G15940 OGLUM05G09910 OGLUM10G11080 OGLUM07G03940 OGLUM11G16120
OGLUM02G24550 OGLUM02G38360 OGLUM08G10480 OGLUM01G15360 EPlOGLuG00000001022 OGLUM01G50130 OGLUM12G04140 OGLUM08G19790 OGLUM08G00970 OGLUM07G16860 OGLUM09G17810 OGLUM11G13360 OGLUM02G37170 OGLUM03G01030 OGLUM07G14710 OGLUM03G36310 OGLUM08G08060 OGLUM05G28650 OGLUM09G18620 OGLUM05G02620 OGLUM01G36320 OGLUM05G04010 OGLUM06G27350 OGLUM11G05620 OGLUM11G09580
OGLUM02G22000 OGLUM05G03630 OGLUM03G00360 OGLUM03G16950 OGLUM06G23780 OGLUM05G17080 OGLUM07G26730 OGLUM03G34290 OGLUM11G18660 OGLUM06G17690 OGLUM03G17740 OGLUM05G00650 OGLUM06G27750 OGLUM04G18480 OGLUM06G24280 OGLUM02G16650 OGLUM01G07320 OGLUM11G18280 OGLUM08G11940 OGLUM05G19270 OGLUM04G26670 OGLUM11G06940 OGLUM05G27830 OGLUM07G18290 OGLUM06G26530
OGLUM03G13300 OGLUM01G40520 OGLUM07G02690 OGLUM07G07730 OGLUM02G07100 OGLUM02G10390 OGLUM06G16300 OGLUM08G11530 OGLUM12G06620 OGLUM12G00850 OGLUM12G14820 OGLUM08G05020 OGLUM12G09520 OGLUM05G27280 OGLUM10G05770 OGLUM04G09020 OGLUM05G00420 OGLUM11G21270 OGLUM06G07000 OGLUM02G06940 OGLUM04G08810 OGLUM11G18540 OGLUM04G19470 OGLUM07G03460 OGLUM02G29050
OGLUM07G02230 OGLUM05G26610 OGLUM10G16290 OGLUM07G03900 OGLUM10G08990 OGLUM11G03720 OGLUM03G26000 OGLUM12G10700 OGLUM05G28270 OGLUM03G11850 OGLUM03G23520 OGLUM09G15180 OGLUM05G00690 OGLUM08G23510 OGLUM01G06850 OGLUM04G14620 OGLUM08G13010 OGLUM09G06580 OGLUM04G01330 OGLUM01G39540 OGLUM10G08020 OGLUM05G21820 OGLUM02G23790 OGLUM11G21950 OGLUM04G22250
OGLUM11G07530 OGLUM12G09160 OGLUM04G14760 OGLUM08G18520 OGLUM05G05960 OGLUM05G06160 OGLUM11G15020 OGLUM09G18360 OGLUM10G15200 OGLUM06G06970 OGLUM10G10110 OGLUM05G03070 OGLUM01G24680 OGLUM01G21190 OGLUM03G07930 OGLUM08G16880 OGLUM02G02380 OGLUM01G06770 OGLUM01G50280 OGLUM07G21540 OGLUM03G25240 OGLUM02G14350 EPlOGLuG00000003386 OGLUM04G06900 OGLUM05G10550
OGLUM10G17670 OGLUM04G25310 OGLUM01G10060 OGLUM12G17130 OGLUM03G21310 OGLUM01G46800 OGLUM11G14100 OGLUM12G10140 OGLUM10G18850 OGLUM02G32400 OGLUM07G02280 OGLUM04G13020 OGLUM10G17960 OGLUM05G11770 OGLUM06G19610 OGLUM07G21830 OGLUM04G29650 OGLUM07G23190 OGLUM11G12780 OGLUM01G18600 OGLUM01G50260 OGLUM01G35830 OGLUM02G27400 OGLUM01G29150 OGLUM01G04370
OGLUM12G17480 OGLUM12G02310 OGLUM02G27990 OGLUM06G21870 OGLUM05G19170 OGLUM05G28410 OGLUM02G25480 OGLUM06G20870 OGLUM06G21750 OGLUM02G09400 OGLUM02G10710 OGLUM03G32720 OGLUM03G04890 OGLUM02G27890 OGLUM03G25350 OGLUM09G18170 OGLUM04G30320 EPlOGLuG00000003229 OGLUM11G05640 OGLUM03G19750 OGLUM05G14490 OGLUM07G11750 OGLUM11G14980 OGLUM08G21090 OGLUM02G14210
OGLUM05G23670 OGLUM04G13920 OGLUM11G15390 OGLUM11G15950 OGLUM02G21880 OGLUM06G14730 OGLUM12G18460 OGLUM12G04470 OGLUM05G09520 OGLUM06G20810 OGLUM06G05080 OGLUM03G05610 OGLUM12G12080 OGLUM03G09900 OGLUM12G03670 OGLUM05G02600 OGLUM07G00080 OGLUM09G07150 OGLUM06G07050 OGLUM01G36890 OGLUM09G19980 OGLUM02G37760 OGLUM04G14470 OGLUM02G34430 OGLUM03G35670
OGLUM10G11950 OGLUM11G20190 OGLUM11G06100 OGLUM12G15130 OGLUM02G06530 OGLUM01G07350 OGLUM01G49750 OGLUM02G07550 OGLUM11G03950 OGLUM06G10270 OGLUM07G22220 OGLUM03G14000 OGLUM06G10530 OGLUM06G20330 OGLUM09G06230 OGLUM04G28890 OGLUM07G18430 OGLUM07G06560 OGLUM11G00520 OGLUM03G41220 OGLUM01G47470 OGLUM12G20890 OGLUM12G19930 OGLUM12G04480 OGLUM08G19750
OGLUM01G04180 OGLUM09G08910 OGLUM11G11330 EPlOGLuG00000000659 OGLUM09G17600 OGLUM07G04000 OGLUM02G14660 OGLUM12G17540 OGLUM10G00280 OGLUM02G00260 OGLUM05G01950 OGLUM03G36280 OGLUM08G10230 OGLUM03G20030 OGLUM01G06470 OGLUM06G03920 OGLUM02G17300 OGLUM07G01450 OGLUM02G06510 OGLUM10G18870 OGLUM02G39130 OGLUM10G19390 OGLUM09G01210 OGLUM01G21250 OGLUM08G05060
OGLUM03G01080 OGLUM05G25270 OGLUM03G28120 EPlOGLuG00000000588 OGLUM09G17150 OGLUM06G23510 OGLUM12G02660 OGLUM05G09350 OGLUM11G19570 OGLUM07G22920 OGLUM01G22030 OGLUM11G01300 OGLUM03G35740 OGLUM04G04140 OGLUM12G05350 OGLUM01G10550 OGLUM08G00400 OGLUM04G08540 OGLUM01G22570 OGLUM09G20060 EPlOGLuG00000001942 OGLUM02G31810 OGLUM09G01610 OGLUM07G15580 OGLUM03G32740
OGLUM02G31610 OGLUM04G12240 OGLUM01G40610 OGLUM12G17980 OGLUM06G24040 OGLUM03G20520 OGLUM07G06340 OGLUM04G00280 OGLUM09G17450 OGLUM04G21170 OGLUM02G37880 OGLUM11G16770 OGLUM01G14650 OGLUM09G16060 OGLUM02G21630 OGLUM08G11050 OGLUM04G28660 OGLUM05G01290 OGLUM10G06810 OGLUM08G20920 OGLUM09G09590 OGLUM03G26880 OGLUM10G00720 OGLUM09G09690 OGLUM05G03920
OGLUM05G12090 OGLUM04G21620 OGLUM06G13610 OGLUM08G09530 OGLUM04G00740 OGLUM12G04520 OGLUM12G07900 OGLUM04G11780 OGLUM02G30110 OGLUM08G02070 OGLUM08G05030 OGLUM08G04380 OGLUM03G01010 OGLUM09G02310 OGLUM06G23800 OGLUM10G12080 OGLUM01G25660 OGLUM06G27400 OGLUM08G19760 OGLUM07G03760 OGLUM08G23340 OGLUM01G15540 OGLUM03G25060 OGLUM06G06580 OGLUM10G03510
OGLUM11G05490 OGLUM03G33350 OGLUM04G01690 OGLUM03G24580 OGLUM12G17340 OGLUM07G09210 EPlOGLuG00000000267 OGLUM06G22560 OGLUM03G40210 OGLUM06G04830 OGLUM03G17620 OGLUM05G26380 OGLUM03G37580 OGLUM11G03700 OGLUM11G14680 OGLUM07G06650 OGLUM05G26510 OGLUM08G22910 OGLUM02G33400 OGLUM03G20840 OGLUM10G08450 OGLUM02G10610 OGLUM11G12950 OGLUM04G26650 OGLUM02G10380
OGLUM05G05800 OGLUM05G26460 OGLUM05G17130 OGLUM09G08680 OGLUM02G18030 OGLUM02G34010 OGLUM11G17460 OGLUM05G23600 OGLUM01G29860 OGLUM05G29670 OGLUM01G04440 OGLUM02G02710 OGLUM01G24230 OGLUM06G20230 OGLUM04G16870 OGLUM07G09920 OGLUM01G02310 OGLUM08G18660 OGLUM04G30270 OGLUM08G17510 OGLUM06G15240 OGLUM06G00870 OGLUM11G09900 OGLUM10G13690 OGLUM10G06790
OGLUM01G02600 OGLUM01G07160 OGLUM03G08080 OGLUM01G27460 OGLUM02G03450 OGLUM05G29410 OGLUM12G02760 OGLUM02G07000 OGLUM11G09720 OGLUM09G19950 OGLUM08G09840 OGLUM02G22610 OGLUM05G10430 OGLUM01G38580 OGLUM09G01830 OGLUM12G15000 OGLUM07G17410 OGLUM11G14340 OGLUM01G07310 OGLUM06G16390 OGLUM06G22230 OGLUM05G05150 OGLUM11G19290 OGLUM11G22170 OGLUM02G03050
OGLUM09G00420 OGLUM01G20170 OGLUM07G09080 OGLUM04G04480 OGLUM04G12430 OGLUM10G11940 OGLUM03G07730 OGLUM11G18530 EPlOGLuG00000001347 OGLUM08G08240 OGLUM01G35150 OGLUM03G07490 OGLUM10G08710 OGLUM02G27120 OGLUM04G26070 OGLUM03G16030 OGLUM12G03210 OGLUM01G30420 OGLUM03G08800 OGLUM07G07270 OGLUM05G18350 OGLUM01G09450 OGLUM07G17190 OGLUM06G16760 OGLUM08G14540
OGLUM02G24260 OGLUM11G14420 OGLUM05G25840 OGLUM06G22320 OGLUM04G09260 OGLUM02G11500 OGLUM09G19930 OGLUM05G29640 OGLUM01G11990 OGLUM06G10640 OGLUM04G26190 OGLUM02G17500 EPlOGLuG00000002963 EPlOGLuG00000000366 OGLUM05G06100 OGLUM06G22110 OGLUM04G19890 OGLUM07G22890 OGLUM01G36240 OGLUM12G15310 OGLUM03G20950 OGLUM05G18520 OGLUM03G29360 OGLUM12G20960 OGLUM01G25460
OGLUM02G16490 OGLUM01G09350 OGLUM11G15920 OGLUM04G18390 OGLUM03G11700 OGLUM10G11970 OGLUM03G18450 OGLUM07G24110 OGLUM03G29490 OGLUM01G06160 OGLUM08G20560 OGLUM12G17370 OGLUM02G33760 OGLUM06G14300 OGLUM09G13550 OGLUM10G09330 OGLUM03G19610 OGLUM03G06660 OGLUM07G01710 OGLUM04G16970 OGLUM05G23110 OGLUM08G22750 OGLUM08G22810 OGLUM06G20120 OGLUM03G32900
OGLUM06G05820 OGLUM07G19410 OGLUM02G12900 OGLUM03G24090 OGLUM02G10780 OGLUM06G08220 OGLUM12G17730 OGLUM04G25330 EPlOGLuG00000002241 OGLUM02G12300 OGLUM07G27220 OGLUM03G11360 OGLUM07G05620 OGLUM08G24190 OGLUM01G45430 OGLUM02G09030 OGLUM03G15500 OGLUM06G20820 OGLUM04G11160 OGLUM03G02010 OGLUM02G04540 OGLUM02G06190 OGLUM03G29180 OGLUM10G00780 OGLUM02G35080
OGLUM01G47120 OGLUM12G11470 OGLUM09G09280 OGLUM03G27920 OGLUM09G10030 OGLUM08G21340 OGLUM01G17080 OGLUM10G13890 OGLUM05G19600 OGLUM02G17260 OGLUM08G14710 OGLUM03G13030 OGLUM04G24100 OGLUM12G14580 OGLUM01G26050 OGLUM01G11430 OGLUM04G28310 OGLUM01G21010 OGLUM10G14300 OGLUM07G18920 OGLUM09G18920 OGLUM07G19200 OGLUM07G10290 OGLUM07G13710 OGLUM09G08430
OGLUM02G35820 OGLUM03G10250 OGLUM11G12180 OGLUM10G06030 OGLUM11G05810 OGLUM07G11890 OGLUM06G24540 OGLUM03G27220 OGLUM09G11310 OGLUM03G19310 OGLUM06G05030 OGLUM09G11390 OGLUM01G19920 OGLUM06G02000 OGLUM02G11410 OGLUM02G02790 OGLUM12G03770 OGLUM02G37000 OGLUM03G25360 OGLUM02G10550 OGLUM04G09760 OGLUM04G07810 OGLUM09G03410 OGLUM03G36350 OGLUM08G23750
OGLUM04G25980 OGLUM03G33330 OGLUM04G20970 OGLUM02G26890 OGLUM07G25460 OGLUM01G10910 OGLUM03G01600 OGLUM01G10780 OGLUM04G03360 EPlOGLuG00000003287 EPlOGLuG00000003361 OGLUM05G01020 OGLUM11G04900 OGLUM01G39140 OGLUM10G18180 OGLUM09G16950 OGLUM03G14340 OGLUM02G26430 OGLUM10G10570 OGLUM04G22450 OGLUM02G18910 OGLUM01G14890 OGLUM05G12340 OGLUM07G26170 EPlOGLuG00000001046
OGLUM03G33550 OGLUM11G05780 OGLUM05G24270 OGLUM01G40630 OGLUM01G46670 OGLUM07G00930 OGLUM05G09870 OGLUM01G07710 OGLUM11G21070 OGLUM06G10970 OGLUM01G23140 OGLUM08G17350 OGLUM07G14060 OGLUM12G19150 OGLUM03G23450 OGLUM12G14840 OGLUM02G02500 OGLUM12G22100 OGLUM07G07800 OGLUM06G23890 OGLUM03G30720 OGLUM09G05680 OGLUM09G13230 OGLUM12G19460 OGLUM07G18130
OGLUM04G27250 OGLUM08G09550 OGLUM04G18230 OGLUM08G00120 OGLUM12G01430 OGLUM04G27370 OGLUM09G17950 OGLUM07G21520 OGLUM05G16300 OGLUM09G04570 OGLUM11G13230 OGLUM12G01270 OGLUM03G05580 OGLUM08G17030 OGLUM07G10390 OGLUM08G25040 OGLUM10G10370 OGLUM09G07840 OGLUM11G13790 OGLUM07G24530 OGLUM01G25800 OGLUM07G12530 OGLUM02G19550 OGLUM01G29380 OGLUM01G39650
OGLUM11G03010 OGLUM08G03380 OGLUM04G17940 OGLUM05G03230 OGLUM01G46170 OGLUM11G19310 OGLUM03G23530 OGLUM10G03230 OGLUM11G11630 OGLUM04G02610 OGLUM04G18410 OGLUM02G16110 OGLUM10G14890 OGLUM07G03640 OGLUM06G07810 OGLUM06G10140 OGLUM09G09970 OGLUM01G05290 OGLUM03G16680 OGLUM08G16960 OGLUM04G11680 OGLUM05G11790 OGLUM02G04330 OGLUM08G24990 OGLUM07G13590
OGLUM08G06020 OGLUM02G26090 EPlOGLuG00000003216 OGLUM06G29030 OGLUM12G03860 OGLUM10G04170 OGLUM08G11400 OGLUM09G08210 OGLUM11G00290 OGLUM01G20000 OGLUM06G11040 OGLUM01G45900 OGLUM09G15950 OGLUM08G08850 OGLUM10G12740 OGLUM11G00010 OGLUM09G18290 OGLUM01G06610 OGLUM07G09180 OGLUM01G07470 OGLUM02G24310 OGLUM05G29530 OGLUM08G22020 OGLUM07G26660 OGLUM04G11380
OGLUM01G20460 OGLUM02G08120 OGLUM10G12190 OGLUM02G17580 OGLUM07G22690 OGLUM04G14970 OGLUM01G13360 OGLUM02G19450 OGLUM01G17100 OGLUM05G24020 OGLUM01G26980 OGLUM03G07630 OGLUM02G20470 OGLUM10G07790 OGLUM03G10140 OGLUM01G26290 OGLUM12G03720 OGLUM10G06710 OGLUM04G29850 OGLUM09G17880 OGLUM03G35730 OGLUM11G03190 OGLUM10G16200 OGLUM04G12200 OGLUM03G32310
OGLUM01G26070 OGLUM07G13890 OGLUM11G20840 OGLUM03G25620 OGLUM07G24420 OGLUM03G38120 OGLUM11G05070 OGLUM07G25160 OGLUM10G18880 OGLUM02G04370 OGLUM02G12350 OGLUM03G30310 OGLUM03G07280 OGLUM06G00220 OGLUM02G06800 OGLUM06G20200 OGLUM05G27410 OGLUM11G16030 OGLUM09G00490 OGLUM05G12590 OGLUM06G22660 OGLUM10G12780 OGLUM04G09270 OGLUM08G12180 EPlOGLuG00000001530
OGLUM07G12920 OGLUM01G08560 EPlOGLuG00000000568 OGLUM01G05470 OGLUM04G07850 OGLUM06G02100 OGLUM01G05360 OGLUM01G35440 OGLUM01G38560 OGLUM03G20000 OGLUM10G10920 EPlOGLuG00000002439 OGLUM08G25150 OGLUM05G04610 OGLUM12G05260 OGLUM02G15990 OGLUM11G22090 OGLUM09G14730 OGLUM02G32480 OGLUM04G02850 OGLUM08G17320 OGLUM07G13980 OGLUM01G48010 OGLUM01G45880 OGLUM08G18110
OGLUM05G14100 OGLUM12G18330 OGLUM04G18650 OGLUM03G26580 OGLUM10G11120 OGLUM07G03600 OGLUM05G14240 OGLUM06G01180 OGLUM06G13660 OGLUM02G08710 OGLUM02G09820 OGLUM08G23660 OGLUM06G29530 OGLUM02G22430 OGLUM08G18780 OGLUM05G24530 OGLUM05G19210 OGLUM04G00100 OGLUM05G05420 OGLUM12G12480 OGLUM02G36450 OGLUM06G29720 OGLUM01G33950 OGLUM03G10180 OGLUM07G18630
OGLUM01G21470 OGLUM10G08650 OGLUM02G23610 OGLUM08G20490 OGLUM03G25450 OGLUM11G22110 OGLUM09G19170 OGLUM07G11770 OGLUM08G20580 OGLUM02G15850 OGLUM09G16790 OGLUM11G09910 OGLUM08G04410 OGLUM03G33680 OGLUM02G17990 OGLUM10G17840 OGLUM03G14390 OGLUM02G28020 OGLUM02G28170 OGLUM12G06290 OGLUM03G00530 OGLUM06G05660 OGLUM01G08790 OGLUM03G12700 OGLUM02G26080
OGLUM09G09160 OGLUM08G09540 OGLUM03G34400 OGLUM12G15080 OGLUM12G17430 OGLUM01G13790 OGLUM01G22160 OGLUM11G14900 OGLUM11G06830 OGLUM11G08200 OGLUM04G18630 OGLUM03G32870 OGLUM09G20260 OGLUM02G10500 OGLUM10G02230 OGLUM01G23270 OGLUM08G16480 OGLUM11G02900 OGLUM01G07900 OGLUM06G14470 OGLUM09G05410 OGLUM09G04700 OGLUM12G06600 EPlOGLuG00000000718 OGLUM04G19610
OGLUM04G11990 OGLUM03G02120 EPlOGLuG00000000107 EPlOGLuG00000002897 OGLUM07G12810 OGLUM06G04640 OGLUM05G06070 OGLUM06G27760 OGLUM03G06260 OGLUM06G04060 OGLUM01G43260 OGLUM01G32930 OGLUM12G14180 OGLUM01G07150 OGLUM06G27980 OGLUM01G22930 OGLUM08G18050 OGLUM08G21440 OGLUM09G05620 OGLUM07G01640 OGLUM01G09310 OGLUM01G50170 OGLUM06G10100 OGLUM06G29560 OGLUM04G25200
OGLUM02G09360 OGLUM12G03180 OGLUM03G26520 OGLUM04G11590 OGLUM04G24730 OGLUM04G27050 OGLUM08G07310 EPlOGLuG00000002011 OGLUM09G18680 OGLUM05G19190 OGLUM11G04590 OGLUM02G01770 OGLUM03G35500 OGLUM07G02530 OGLUM01G02960 OGLUM07G21310 OGLUM03G13800 OGLUM09G17630 OGLUM02G27910 OGLUM02G04040 OGLUM02G10900 OGLUM11G13780 OGLUM03G29820 OGLUM09G00060 OGLUM04G19600
OGLUM03G19400 OGLUM02G18390 OGLUM02G02400 OGLUM11G08790 OGLUM03G23260 OGLUM08G15520 OGLUM11G07330 OGLUM07G15110 OGLUM07G24330 OGLUM02G07880 OGLUM02G07730 OGLUM03G40500 OGLUM03G32480 OGLUM07G09160 OGLUM03G25730 OGLUM10G00120 OGLUM12G17990 OGLUM02G06570 OGLUM03G14220 OGLUM01G24890 OGLUM09G13880 OGLUM11G01200 OGLUM01G11420 OGLUM09G00530 OGLUM12G19100
OGLUM02G34400 OGLUM01G26180 OGLUM11G11240 OGLUM07G06030 OGLUM12G07120 OGLUM02G17660 OGLUM05G16180 OGLUM08G21140 OGLUM03G04420 OGLUM06G19270 OGLUM10G08900 OGLUM08G22350 OGLUM06G09860 OGLUM12G19280 OGLUM10G17990 OGLUM12G14250 OGLUM08G22080 OGLUM12G11580 OGLUM02G15670 OGLUM02G34820 OGLUM01G13200 OGLUM02G22850 OGLUM12G15650 OGLUM03G25460 OGLUM02G31830
OGLUM05G21760 OGLUM10G08300 EPlOGLuG00000002961 OGLUM10G07390 EPlOGLuG00000000842 OGLUM09G07980 OGLUM06G00960 OGLUM09G07140 OGLUM01G46520 OGLUM07G12320 OGLUM01G27990 EPlOGLuG00000000415 OGLUM03G32590 OGLUM03G14720 OGLUM01G17900 OGLUM09G02810 OGLUM02G06490 OGLUM07G08070 OGLUM10G08870 OGLUM05G22210 OGLUM06G09080 OGLUM10G12640 OGLUM03G39650 OGLUM10G10490 EPlOGLuG00000000245
OGLUM03G27950 OGLUM12G06640 OGLUM06G23990 OGLUM02G22800 OGLUM10G09010 OGLUM08G25410 OGLUM10G12300 OGLUM10G18050 OGLUM10G14910 OGLUM05G25130 OGLUM06G12790 OGLUM12G04510 OGLUM04G06170 OGLUM05G20470 OGLUM03G33060 OGLUM12G06630 OGLUM09G04010 OGLUM12G00890 OGLUM03G28790 OGLUM05G21220 OGLUM03G08100 OGLUM04G06880 OGLUM04G29590 OGLUM01G22080 OGLUM04G24360
OGLUM11G06560 OGLUM01G35570 OGLUM09G14680 OGLUM03G08900 OGLUM02G18750 OGLUM11G21030 OGLUM11G21860 OGLUM01G39630 OGLUM04G15580 OGLUM01G18670 OGLUM11G06050 OGLUM05G29200 OGLUM08G07720 OGLUM01G17570 OGLUM01G02090 OGLUM02G38340 OGLUM07G03090 OGLUM05G14170 OGLUM11G02030 OGLUM02G21730 OGLUM10G17520 OGLUM07G18980 OGLUM05G24300 OGLUM01G14230 OGLUM03G00300
OGLUM03G19740 OGLUM03G29750 OGLUM07G04010 OGLUM05G28440 OGLUM01G40430 OGLUM01G11690 OGLUM09G02860 OGLUM03G25550 OGLUM02G17520 OGLUM07G21120 OGLUM02G06920 OGLUM02G05670 OGLUM12G08510 OGLUM11G10470 OGLUM03G26110 OGLUM10G05080 OGLUM06G22740 OGLUM08G22240 OGLUM11G04800 OGLUM04G08480 OGLUM10G15810 OGLUM04G13000 OGLUM06G02160 OGLUM07G02970 OGLUM01G20150
OGLUM02G05930 OGLUM03G33190 OGLUM01G00390 OGLUM03G27840 OGLUM08G10660 OGLUM06G03010 OGLUM06G00040 OGLUM07G05580 OGLUM07G23210 OGLUM03G02790 OGLUM12G16570 OGLUM09G10580 OGLUM05G21470 OGLUM02G21050 OGLUM01G40480 OGLUM04G19700 OGLUM12G07450 OGLUM09G14330 EPlOGLuG00000001782 OGLUM12G21440 EPlOGLuG00000001463 OGLUM07G21530 OGLUM06G22290 OGLUM11G15600 OGLUM03G12650
OGLUM04G15290 OGLUM01G05540 OGLUM07G12540 OGLUM09G06190 OGLUM08G18630 OGLUM05G17770 OGLUM11G15650 OGLUM01G25070 OGLUM01G06740 OGLUM06G07880 OGLUM09G16510 OGLUM07G05900 OGLUM03G39990 OGLUM08G20630 OGLUM11G13280 OGLUM06G27740 OGLUM04G13280 OGLUM08G03710 OGLUM04G05640 OGLUM06G12010 OGLUM10G16730 OGLUM01G46640 OGLUM03G02800 OGLUM10G16760 OGLUM02G33850
OGLUM05G12680 OGLUM01G43130 OGLUM03G38130 OGLUM01G08040 OGLUM01G43490 OGLUM03G06350 OGLUM02G19830 OGLUM06G20400 OGLUM01G42110 OGLUM03G28300 OGLUM07G13630 OGLUM10G13730 OGLUM07G20710 OGLUM03G04580 OGLUM08G14590 OGLUM05G28090 OGLUM04G06860 OGLUM03G30230 OGLUM08G15730 OGLUM03G07380 OGLUM02G19650 OGLUM04G23520 OGLUM05G26370 EPlOGLuG00000002305 OGLUM06G22750
OGLUM02G21040 OGLUM01G33630 OGLUM06G24590 OGLUM01G21130 OGLUM02G00940 OGLUM05G23570 OGLUM06G07110 OGLUM03G38250 OGLUM12G15590 OGLUM05G20050 OGLUM03G27420 OGLUM10G15230 OGLUM10G00820 OGLUM12G21910 OGLUM03G12030 OGLUM01G37480 OGLUM06G28290 OGLUM07G24570 OGLUM05G27540 OGLUM10G04330 OGLUM08G19310 OGLUM04G25800 OGLUM12G13840 OGLUM02G21940 OGLUM08G03670
OGLUM08G01970 OGLUM06G26100 OGLUM01G30030 OGLUM07G25720 OGLUM05G10380 OGLUM03G32120 OGLUM12G05190 OGLUM09G05200 OGLUM12G21060 OGLUM02G34540 OGLUM01G19760 OGLUM04G11310 OGLUM06G12160 OGLUM02G05830 OGLUM07G11410 OGLUM11G17260 OGLUM01G11070 OGLUM03G20750 OGLUM02G10680 OGLUM03G31950 OGLUM02G05850 OGLUM07G22120 OGLUM04G06790 OGLUM10G11650 OGLUM07G23550
OGLUM08G22560 OGLUM03G15700 OGLUM03G32420 OGLUM10G11320 OGLUM09G19710 OGLUM07G20730 OGLUM03G01900 OGLUM01G19230 OGLUM03G30500 OGLUM07G01680 OGLUM04G27810 OGLUM01G41080 OGLUM06G22510 OGLUM06G00830 OGLUM07G26510 OGLUM07G01460 OGLUM02G11460 OGLUM12G18630 OGLUM03G22330 OGLUM01G38490 OGLUM07G21220 OGLUM06G21470 OGLUM07G02150 OGLUM04G11120 OGLUM06G25100
OGLUM06G08160 OGLUM07G07970 OGLUM02G02010 OGLUM04G25600 OGLUM06G10520 OGLUM06G14180 OGLUM11G05540 OGLUM01G18220 OGLUM08G11160 OGLUM07G12930 OGLUM02G05280 OGLUM11G11890 OGLUM06G08430 OGLUM10G16320 OGLUM07G14250 OGLUM02G29580 OGLUM06G23400 OGLUM01G12810 OGLUM07G22940 OGLUM10G02900 EPlOGLuG00000000559 OGLUM04G20660 OGLUM07G21690 OGLUM06G08030 OGLUM03G07840
OGLUM09G03760 OGLUM02G29020 EPlOGLuG00000003230 OGLUM01G34320 OGLUM10G05970 OGLUM06G08240 OGLUM05G24600 OGLUM02G03120 OGLUM03G35930 OGLUM11G19490 OGLUM09G11960 OGLUM04G28960 OGLUM02G04790 OGLUM12G06530 OGLUM04G22180 OGLUM01G16660 OGLUM02G18190 OGLUM04G23150 OGLUM02G00020 OGLUM01G03040 OGLUM02G36960 OGLUM04G05430 OGLUM06G02910 OGLUM01G33540 OGLUM06G02530

Regulon: OGLUM09G21140 targets
